A KEGG organism pathway
Organism: Pieris rapae (cabbage white) (Eukaryotes > Animals > Insects > Lepidoptera)
Projected from a reference pathway through KEGG orthologs, so not all of it need apply to this organism.

Reaction sequence 1:
(1) Pantothenate => D-4'-Phosphopantothenate. ATP + Pantothenate <=> ADP + D-4'-Phosphopantothenate (R03018, EC 2.7.1.33). Catalysed by type II pantothenate kinase: 110995499, fbl (111003784).
(2) D-4'-Phosphopantothenate => (R)-4'-Phosphopantothenoyl-L-cysteine. ATP + D-4'-Phosphopantothenate + L-Cysteine <=> AMP + Diphosphate + (R)-4'-Phosphopantothenoyl-L-cysteine (R04230, EC 6.3.2.51). Catalysed by phosphopantothenate---cysteine ligase (ATP): Ppcs (110992047).
(3) (R)-4'-Phosphopantothenoyl-L-cysteine => Pantetheine 4'-phosphate. (R)-4'-Phosphopantothenoyl-L-cysteine <=> Pantetheine 4'-phosphate + CO2 (R03269, EC 4.1.1.36). Catalysed by phosphopantothenoylcysteine decarboxylase: Ppcdc (111004126).
(4) Pantetheine 4'-phosphate <=> Dephospho-CoA. ATP + Pantetheine 4'-phosphate <=> Diphosphate + Dephospho-CoA (R03035, EC 2.7.7.3). Catalysed by phosphopantetheine adenylyltransferase / dephospho-CoA kinase: Ppat-Dpck (110997005).
(5) Dephospho-CoA => CoA. ATP + Dephospho-CoA <=> ADP + CoA (R00130, EC 2.7.1.24). Catalysed by phosphopantetheine adenylyltransferase / dephospho-CoA kinase: Ppat-Dpck.

Reaction sequence 2:
(1) Uracil <=> 5,6-Dihydrouracil. 5,6-Dihydrouracil + NADP+ <=> Uracil + NADPH + H+ (R00978, EC 1.3.1.2). Catalysed by dihydropyrimidine dehydrogenase (NADP+): su(r) (111001391).
(2) 5,6-Dihydrouracil => 3-Ureidopropionate. 5,6-Dihydrouracil + H2O <=> 3-Ureidopropionate (R02269, EC 3.5.2.2). Catalysed by dihydropyrimidinase: CRMP (110995540).
(3) 3-Ureidopropionate => beta-Alanine. 3-Ureidopropionate + H2O <=> beta-Alanine + CO2 + Ammonia (R00905, EC 3.5.1.6). Catalysed by beta-ureidopropionase: 111003206, 111003207, 111004000.
(4) New starting compound: Thymine => (R)-5,6-Dihydrothymine. (R)-5,6-Dihydrothymine + NADP+ <=> Thymine + NADPH + H+ (R01415, EC 1.3.1.2). Catalysed by dihydropyrimidine dehydrogenase (NADP+): su(r).
(5) (R)-5,6-Dihydrothymine => (R)-3-Ureidoisobutyrate. (R)-5,6-Dihydrothymine + H2O <=> (R)-3-Ureidoisobutyrate (R03055, EC 3.5.2.2). Catalysed by dihydropyrimidinase: CRMP.
(6) (R)-3-Ureidoisobutyrate => (R)-3-Amino-2-methylpropanoate. (R)-3-Ureidoisobutyrate + H2O <=> (R)-3-Amino-2-methylpropanoate + CO2 + Ammonia (R04666, EC 3.5.1.6). Catalysed by beta-ureidopropionase: 111003206, 111003207, 111004000.

Further reactions:
- L-Valine <=> 3-Methyl-2-oxobutanoic acid. L-Valine + 2-Oxoglutarate <=> 3-Methyl-2-oxobutanoic acid + L-Glutamate (R01214, EC 2.6.1.42). Catalysed by branched-chain amino acid aminotransferase: Bcat (110992860).
- L-Aspartate => beta-Alanine. L-Aspartate <=> beta-Alanine + CO2 (R00489, EC 4.1.1.11). Catalysed by sulfinoalanine decarboxylase / aspartate 1-decarboxylase: 110993033, black (111003032).
- 3-Aminopropanal => beta-Alanine. 3-Aminopropanal + NAD+ + H2O <=> beta-Alanine + NADH + H+ (R00904, EC 1.2.1.3). Catalysed by aldehyde dehydrogenase (NAD+): 110992247, 110997655, 111000584, 111003208, 111003209.
- Pantetheine => Pantetheine 4'-phosphate. ATP + Pantetheine <=> ADP + Pantetheine 4'-phosphate (R02971, EC 2.7.1.33). Catalysed by type II pantothenate kinase: 110995499, fbl.
- N-((R)-Pantothenoyl)-L-cysteine => (R)-4'-Phosphopantothenoyl-L-cysteine. ATP + N-((R)-Pantothenoyl)-L-cysteine <=> ADP + (R)-4'-Phosphopantothenoyl-L-cysteine (R04391, EC 2.7.1.33). Catalysed by type II pantothenate kinase: 110995499, fbl.

Compounds on the reference map, across all species:
CoA; Pyruvate; L-Aspartate; Adenosine 3',5'-bisphosphate; L-Cysteine; beta-Alanine; Uracil; 3-Methyl-2-oxobutanoic acid; L-Valine; Acyl-carrier protein; 5,6-Dihydrouracil; (R)-Pantoate; Spermine; Pantetheine; Pantothenate; Dephospho-CoA; 2-Dehydropantoate; (R)-4-Dehydropantoate; (R)-3,3-Dimethylmalate; Pantetheine 4'-phosphate; 3-Ureidopropionate; D-4'-Phosphopantothenate; Apo-[acyl-carrier protein]; N-((R)-Pantothenoyl)-L-cysteine; (R)-2,3-Dihydroxy-3-methylbutanoate; (R)-4'-Phosphopantothenoyl-L-cysteine; 3-Aminopropanal; Pantothenol; (S)-2-Acetolactate; (R)-4-Phosphopantoate

The pathway described above: Pantothenate and CoA biosynthesis - Pieris rapae (cabbage white)
KEGG pathway prap00770
Class: Metabolism > Metabolism of cofactors and vitamins

Modules complete in this genome:
- Pyrimidine degradation, uracil => beta-alanine, thymine => 3-aminoisobutanoate (M00046)
- Coenzyme A biosynthesis, pantothenate => CoA (M00120)

Related pathways:
- Glycolysis / Gluconeogenesis; Pyrimidine metabolism; Alanine, aspartate and glutamate metabolism; Cysteine and methionine metabolism; Arginine and proline metabolism; beta-Alanine metabolism; Propanoate metabolism
